MapMan bin: amino acid metabolism > degradation > aspartate family > lysine > lysine decarboxylase;amino acid metabolism
Species: Chlamydomonas reinhardtii
Database: MapMan bin assignment (MapMan 3, JGI v5.5)
Parent bin: amino acid metabolism > degradation > aspartate family > lysine
Child terms with annotated genes: amino acid metabolism > degradation > aspartate family > lysine > lysine decarboxylase;amino acid metabolism > degradation (1)

amino acid metabolism > degradation > aspartate family > lysine > lysine decarboxylase;amino acid metabolism > degradation (1):
CHLRE_07g340900v5
